Histidine metabolism in Amycolatopsis palatopharyngis
Subsystem of 187982.4 (emmamglass/ProbioticsAndWomensHealth), a genome-scale metabolic model of Amycolatopsis palatopharyngis. It holds 18 reactions and 45 genes.
The model file names no subsystems; reactions are grouped by the subsystem or pathway that their identifiers have in BiGG, VMH, KEGG or MetaCyc, so a group may be only a fragment of its pathway.
Gene identifiers with a prefix, such as rsa:RSal33209_1322, appear to be sequence matches in KEGG and can belong to other species.

reaction | equation | compartment | EC | gene rule | PMID
4,5-Dihydro-4-oxo-5-imidazolepropanoate hydro-lyase | 4-Imidazolone-5-propanoate ⇌ Urocanate + H2O | cytosol | 4.2.1.49 | rsa:RSal33209_1322 or amyy:YIM_06890 | -
Imidazole acetaldehyde:NAD+ oxidoreductase | Imidazole acetaldehyde + H2O + NAD ⇌ 4-Imidazoleacetate + NADH + 2 H+ | cytosol | 1.2.1.3 | rme:Rmet_4856 or nml:Namu_1348 or kal:KALB_3418 or tfu:Tfu_0744 or aja:AJAP_28515 or amyy:YIM_43195 or rsc:RCFBP_11892 or sco:SCO5679 or sld:T261_0279 or afs:AFR_38975 | -
4-imidazolone-5-propanoate amidohydrolase | H2O + 4-Imidazolone-5-propanoate → N-Formimino-L-glutamate | cytosol | 3.5.2.7 | amd:AMED_1269 or sth:STH3191 or fgi:OP10G_3414 or malk:MalAC0309_0491 or rmg:Rhom172_1196 | -
5-Formiminotetrahydrofolate:L-glutamate N-formiminotransferase | 5-Formiminotetrahydrofolate + L-Glutamate ⇌ Tetrahydrofolate + N-Formimino-L-glutamate | cytosol | 2.1.2.5 | nio:NITINOP_1642 or psub:Pelsub_P2340 | -
N-Formimino-L-glutamate iminohydrolase | H2O + N-Formimino-L-glutamate ⇌ NH3 + N-Formyl-L-glutamate | cytosol | 3.5.3.13 | mym:A176_005959 | -
Phosphoribosyladenosine Triphosphate:Pyrophosphate Phosphoribosyltransferase | ATP + PRPP → Phosphoribosyl-ATP + PPi + H+ | cytosol | 2.4.2.17 | amq:AMETH_3559 | -
Phosphoribosyl-Atp Pyrophosphatase | H2O + Phosphoribosyl-ATP → PPi + 2 H+ + Phosphoribosyl-AMP | cytosol | 3.6.1.31 | aoi:AORI_3804 | -
1-(5-phospho-D-ribosyl)-AMP 1,6-hydrolase | Phosphoribosyl-AMP + H2O ⇌ phosphoribosylformiminoaicar-phosphate | cytosol | 3.5.4.19 | svi:Svir_28150 | -
1-(5-Phosphoribosyl)-5-[(5-Phosphoribosylamino)Methylideneamino]Imidazole-4-Carboxamide Ketol-Isomerase | phosphoribosylformiminoaicar-phosphate ⇌ phosphoribulosylformimino-AICAR-phosphate | cytosol | 5.3.1.16 | anx:ACH33_02285 or aace:A0U92_13610 | -
GLUTAMIDOTRANS-RXN | L-Glutamine + phosphoribulosylformimino-AICAR-phosphate → AICAR + L-Glutamate + H+ + D-erythro-imidazol-glycerol-phosphate | cytosol | 2.4.2.-, 4.1.3.-, 4.3.2.10 | pmad:BAY61_23995 or rsy:RSUY_05230 or amq:AMETH_5077 | -
5-Amino-2-oxopentanoate:2-oxoglutarate aminotransferase | imidazole acetol-phosphate + L-Glutamate ⇌ L-histidinol-phosphate + 2-Oxoglutarate | cytosol | 2.6.1.9 | amq:AMETH_5454 or amq:AMETH_5094 or aab:A4R43_27870 | -
HISTIDPHOS-RXN | H2O + L-histidinol-phosphate → Phosphate + L-Histidinol | cytosol | 3.1.3.15 | aab:A4R43_35255 or roo:G5S37_31840 | -
Histidinol dehydrogenase | L-Histidinol + NAD ⇌ NADH + H+ + L-Histidinal | cytosol | 1.1.1.23 | sacc:EYD13_05945 or bcv:Bcav_2396 or shz:shn_01030 or cdf:CD630_15820 | -
Histidinal dehydrogenase | L-Histidinal + H2O + NAD ⇌ NADH + 2 H+ + L-Histidine | cytosol | 1.1.1.23 | sacc:EYD13_05945 or bcv:Bcav_2396 or shz:shn_01030 or cdf:CD630_15820 | -
S-adenosyl-L-methionine:L-histidine Nalpha-methyltransferase | L-Histidine + 3 S-Adenosyl-L-methionine ⇌ Hercynine + 3 S-Adenosyl-homocysteine + 3 H+ | cytosol | 2.1.1.44 | scl:sce7073 or alo:CRK56189 or amq:AMETH_3014 | -
L-Histidine Ammonia-Lyase (Urocanate-Forming) | L-Histidine → Urocanate + NH3 | cytosol | 4.3.1.3 | noz:DMB37_38130 | -
D-erythro-1-(Imidazol-4-yl)glycerol 3-phosphate hydro-lyase | D-erythro-imidazol-glycerol-phosphate → H2O + imidazole acetol-phosphate | cytosol | 4.2.1.19 | svi:Svir_10890 | -
N-Methylhistamine:Oxygen Oxidoreductase (Deaminating) (Copper-Containing) | 3-Methylhistamine + H2O + O2 → Methylimidazoleacetaldehyde + NH3 + H2O2 | cytosol | 1.4.3.4 | gta:BCM27_12910 or micc:AUP74_02000 or roa:Pd630_LPD02323 | -

Genes: anx:ACH33_02285, aace:A0U92_13610, scl:sce7073, alo:CRK56189, amq:AMETH_3014, amq:AMETH_5454, amq:AMETH_5094, aab:A4R43_27870, rsa:RSal33209_1322, amyy:YIM_06890, rme:Rmet_4856, nml:Namu_1348, kal:KALB_3418, tfu:Tfu_0744, aja:AJAP_28515, amyy:YIM_43195, rsc:RCFBP_11892, sco:SCO5679, sld:T261_0279, afs:AFR_38975, amd:AMED_1269, sth:STH3191, fgi:OP10G_3414, malk:MalAC0309_0491, rmg:Rhom172_1196, svi:Svir_10890, pmad:BAY61_23995, rsy:RSUY_05230, amq:AMETH_5077, nio:NITINOP_1642, psub:Pelsub_P2340, sacc:EYD13_05945, bcv:Bcav_2396, shz:shn_01030, cdf:CD630_15820, svi:Svir_28150, mym:A176_005959, aab:A4R43_35255, roo:G5S37_31840, amq:AMETH_3559, gta:BCM27_12910, micc:AUP74_02000, roa:Pd630_LPD02323, aoi:AORI_3804, noz:DMB37_38130